Sulfur relay system - Dendronephthya gigantea (soft corals)
KEGG pathway dgt04122
Organism: Dendronephthya gigantea (soft corals) (Eukaryotes > Animals > other Eumetazoa > Cnidarians)
Genes are placed on KEGG's reference pathway by orthology. The organism may not use every step.
Class: Genetic Information Processing > Folding, sorting and degradation

Ubiquitin and ubiquitin-like proteins (Ubls) are signalling messengers that control many cellular functions, such as cell proliferation, apoptosis, and DNA repair. It is suggested that Ub-protein modification evolved from prokaryotic sulfurtransfer systems. Molybdenum cofactor (Moco) and thiamin are sulfur-containing cofactors whose biosynthesis includes a key sulfur transfer step that uses unique sulfur carrier proteins, MoaD and ThiS. Ubiquitin, MoaD, and ThiS are all structurally related proteins whose C-termini are activated through adenylation by homologous E1-like enzymes. s2T biosynthesis may share similar chemistry with Moco and thiamin synthesis. In Saccharomyces cerevisiae, Urm1 and Uba4 function as part of a ubl protein conjugation system, though they have sequence homology to bacterial sulfur-transfer enzymes and the ability to function in sulfur transfer.

Interactions and regulation (reference wiring, genes placed by orthology):
  Key: -> activation, -| inhibition, => induced expression, =| repressed expression, --- binding, -+- dissociation, ..> indirect effect, -/- lost interaction, ... state change.
  114516520 [iscS] -> 114523895 [TST]
  114523895 [TST] -> 114532354 [MOCS3]/114543696 [MOCS3]
  114537639 [CTU1] -> 114533924 [CTU2]
  114516520 [iscS] -> 114532354 [MOCS3]/114543696 [MOCS3]
  114530308 [URM1] -> 114532354 [MOCS3]/114543696 [MOCS3]
  114522519 [MOCS2B] --- 114532354 [MOCS3]/114543696 [MOCS3]; 114522680 [MOCS2A]

Genes:
  114516520: cysteine desulfurase, mitochondrial-like isoform X1 [K04487; EC 2.8.1.7]
  114523895: 3-mercaptopyruvate sulfurtransferase-like isoform X1 [K01011; EC 2.8.1.1, 2.8.1.2]
  114530308: ubiquitin-related modifier 1-like [K12161]
  114532354: adenylyltransferase and sulfurtransferase MOCS3-like [K11996; EC 2.7.7.80, 2.8.1.11]
  114543696: adenylyltransferase and sulfurtransferase MOCS3-like [K11996; EC 2.7.7.80, 2.8.1.11]
  114537639: cytoplasmic tRNA 2-thiolation protein 1-like [K14168; EC 2.7.7.-]
  114533924: cytoplasmic tRNA 2-thiolation protein 2-B-like [K14169]
  114522680: molybdopterin synthase sulfur carrier subunit-like [K21232]
  114522519: molybdopterin synthase catalytic subunit-like isoform X1 [K03635; EC 2.8.1.12]
